# Biosynthesis of enediyne antibiotics - Streptomyces vinaceus
KEGG pathway svn01059
Organism: Streptomyces vinaceus (Prokaryotes > Bacteria > Actinomycetota > Streptomyces)
Derived from the reference map by orthology, which does not show that the pathway is active here.
Class: Metabolism > Metabolism of terpenoids and polyketides

Enediyne natural products are potent antitumor antibiotics produced by a variety of Actinomycetes. Enediyne has a unique structure consisting of three building blocks: aromatic, sugar and enediyne core. The enediyne core contains two acetylenic groups conjugated to a double bond in a 9- or 10-membered ring, and it is synthesized by an iterative type I polyketide synthase and other tailoring proteins. The 10-membered enediyne such as calicheamicin also contains an allylic trisulfide group, which acts as a trigger for diradical formation. This diagram shows the biosynthesis of C-1027, maduropeptin, neocarzinostatin, kedarcidin and calicheamicin. Some aromatic moieties are synthesized via iterative type I polyketide synthases, and others are derived from chorismate and aromatic amino acids such as tyrosine and azatyrosine. Finally, the aromatic and sugar building blocks are attached to the enediyne core by acyltransferases, condensation enzymes and glucosyltransferases.

## Reactions
2-Hydroxy-5-methyl-1-naphthoate => 2,7-Dihydroxy-5-methyl-1-naphthoate. 2-Hydroxy-5-methyl-1-naphthoate + 2 Reduced ferredoxin + 2 H+ + Oxygen <=> 2,7-Dihydroxy-5-methyl-1-naphthoate + 2 Oxidized ferredoxin + H2O (R10796, EC 1.14.15.31). Catalysed by 2-hydroxy-5-methyl-1-naphthoate 7-hydroxylase: CP980_02070, CP980_05510.
NDP-2-amino-4-oxo-2,6-dideoxy-D-galactose <=> NDP-2-amino-2,6-dideoxy-D-galactose (R11433). Catalysed by NDP-hexose 4-ketoreductase: CP980_11765.
